A KEGG organism pathway
Organism: Leuconostoc pseudomesenteroides (Prokaryotes > Bacteria > Bacilli > Leuconostoc)
Genes are placed on KEGG's reference pathway by orthology. The organism may not use every step.

## Reactions
2-Oxo-3-hydroxy-4-phosphobutanoate <=> O-Phospho-4-hydroxy-L-threonine. O-Phospho-4-hydroxy-L-threonine + 2-Oxoglutarate <=> 2-Oxo-3-hydroxy-4-phosphobutanoate + L-Glutamate (R05085, EC 2.6.1.52). Catalysed by phosphoserine aminotransferase: serC (FGL85_09720).
O-Phospho-4-hydroxy-L-threonine => 4-Hydroxy-L-threonine. O-Phospho-4-hydroxy-L-threonine + H2O <=> 4-Hydroxy-L-threonine + Orthophosphate (R05086, EC 4.2.3.1). Catalysed by threonine synthase: FGL85_06835.
Pyridoxal => Pyridoxal phosphate. ATP + Pyridoxal <=> ADP + Pyridoxal phosphate (R00174, EC 2.7.1.35). Catalysed by pyridoxine kinase: FGL85_06660, FGL85_04985.
Pyridoxine => Pyridoxine phosphate. ATP + Pyridoxine <=> ADP + Pyridoxine phosphate (R01909, EC 2.7.1.35). Catalysed by pyridoxine kinase: FGL85_06660, FGL85_04985.
Pyridoxamine => Pyridoxamine phosphate. ATP + Pyridoxamine <=> ADP + Pyridoxamine phosphate (R02493, EC 2.7.1.35). Catalysed by pyridoxine kinase: FGL85_06660, FGL85_04985.

Name of this pathway: Vitamin B6 metabolism - Leuconostoc pseudomesenteroides
KEGG pathway lpse00750
Class: Metabolism > Metabolism of cofactors and vitamins
